alpha-Linolenic acid metabolism - Cronobacter muytjensii
KEGG pathway cmw00592
Organism: Cronobacter muytjensii (Prokaryotes > Bacteria > Enterobacteria > Cronobacter)
Projected from a reference pathway through KEGG orthologs, so not all of it need apply to this organism.
Class: Metabolism > Lipid metabolism

## Reactions
  3-Oxo-OPC8-CoA => OPC6-CoA. OPC6-CoA + Acetyl-CoA <=> CoA + 3-Oxo-OPC8-CoA (R07891, EC 2.3.1.16). Catalysed by acetyl-CoA acyltransferase: fadI (AFK63_04370), fadA (AFK63_17080).
  3-Oxo-OPC6-CoA => OPC4-CoA. OPC4-CoA + Acetyl-CoA <=> CoA + 3-Oxo-OPC6-CoA (R07895, EC 2.3.1.16). Catalysed by acetyl-CoA acyltransferase: fadI, fadA.
  3-Oxo-OPC4-CoA => (+)-7-Isojasmonic acid CoA. (+)-7-Isojasmonic acid CoA + Acetyl-CoA <=> CoA + 3-Oxo-OPC4-CoA (R07899, EC 2.3.1.16). Catalysed by acetyl-CoA acyltransferase: fadI, fadA.
  Phosphatidylcholine => (9Z,12Z,15Z)-Octadecatrienoic acid. Phosphatidylcholine + H2O <=> 1-Acyl-sn-glycero-3-phosphocholine + (9Z,12Z,15Z)-Octadecatrienoic acid (R07859, EC 3.1.1.4). Catalysed by phospholipase A1/A2: AFK63_17205.
  Phosphatidylcholine => (9Z,12Z,15Z)-Octadecatrienoic acid. Phosphatidylcholine + H2O <=> 2-Acyl-sn-glycero-3-phosphocholine + (9Z,12Z,15Z)-Octadecatrienoic acid (R07860, EC 3.1.1.32). Catalysed by phospholipase A1/A2: AFK63_17205.
